L-valine biosynthesis in Marivivens niveibacter

Class: Amino-acid biosynthesis. Proteins placed by automatic annotation (unreviewed entries).

Sub-pathway: L-valine from pyruvate
Step 1 of 4: acetolactate synthase (EC 2.2.1.6). Genes: BVC71_04380 (A0A251X1X8), BVC71_04375 (A0A251X1Y5)
  2 pyruvate + H(+) = (2S)-2-acetolactate + CO2 [RHEA:25249]
Step 2 of 4: ketol-acid reductoisomerase (NADP(+)) (EC 1.1.1.86); ketol-acid reductoisomerase [NAD(P)(+)] (EC 1.1.1.383). Genes: ilvC (BVC71_02590, A0A251X1C3)
  (2R)-2,3-dihydroxy-3-methylbutanoate + NADP(+) = (2S)-2-acetolactate + NADPH + H(+) [RHEA:22068]
  (2R,3R)-2,3-dihydroxy-3-methylpentanoate + NADP(+) = (S)-2-ethyl-2-hydroxy-3-oxobutanoate + NADPH + H(+) [RHEA:13493]
Step 3 of 4: dihydroxy-acid dehydratase (EC 4.2.1.9). Genes: ilvD (BVC71_00550, A0A251X0F1)
  (2R,3R)-2,3-dihydroxy-3-methylpentanoate = (S)-3-methyl-2-oxopentanoate + H2O [RHEA:27694]
  (2R)-2,3-dihydroxy-3-methylbutanoate = 3-methyl-2-oxobutanoate + H2O [RHEA:24809]
Step 4 of 4: branched-chain-amino-acid transaminase (EC 2.6.1.42). Genes: ilvE (BVC71_07180, A0A251WZP7)
  L-leucine + 2-oxoglutarate = 4-methyl-2-oxopentanoate + L-glutamate [RHEA:18321]
  L-valine + 2-oxoglutarate = 3-methyl-2-oxobutanoate + L-glutamate [RHEA:24813]
  L-isoleucine + 2-oxoglutarate = (S)-3-methyl-2-oxopentanoate + L-glutamate [RHEA:24801]
